Naphthalene degradation - Desulforamulus reducens
KEGG pathway drm00626
Organism: Desulforamulus reducens (Prokaryotes > Bacteria > Clostridia > Desulforamulus)
Projected from a reference pathway through KEGG orthologs, so not all of it need apply to this organism.
Class: Metabolism > Xenobiotics biodegradation and metabolism

Reactions
  1-Hydroxymethylnaphthalene => 1-Naphthaldehyde. 1-Hydroxymethylnaphthalene + NAD+ <=> 1-Naphthaldehyde + NADH + H+ (R06917, EC 1.1.1.1). Catalysed by acetaldehyde dehydrogenase / alcohol dehydrogenase: Dred_1495; alcohol dehydrogenase: Dred_2277.
  (2-Naphthyl)methanol => 2-Naphthaldehyde. (2-Naphthyl)methanol + NAD+ <=> 2-Naphthaldehyde + NADH + H+ (R06927, EC 1.1.1.1). Catalysed by acetaldehyde dehydrogenase / alcohol dehydrogenase: Dred_1495; alcohol dehydrogenase: Dred_2277.
